One subsystem of AGORA2 Jeddahella massiliensis OL 1, a genome-scale metabolic model of Jeddahella massiliensis OL 1, version 2.01: 8 reactions and 7 genes.
Reactions are grouped by the subsystem they have in other AGORA2 strains.

1. acyl-carrier protein synthase, EC 2.7.8.7
   apoprotein + CoA => acyl carrier protein + H+ + adenosine 3,5-bismonophosphate(4-)  (cytoplasm)
   Genes: Jeddahella_massiliensis_OL_1.RAST.CDS.810

2. 2 dehydropantoate 2 reductase, EC 1.1.1.169
   2-Dehydropantoate + H+ + NADPH <=> NADP+ + (R)-Pantoate  (cytoplasm)
   Genes: Jeddahella_massiliensis_OL_1.RAST.CDS.679

3. Pantothenate Kinase, EC 2.7.1.33
   ATP + (R)-Pantothenate => D-4-Phosphopantothenate + ADP + H+  (cytoplasm)
   Genes: Jeddahella_massiliensis_OL_1.RAST.CDS.894 or Jeddahella_massiliensis_OL_1.RAST.CDS.671

4. Phosphopantothenate-Cysteine Ligase, EC 6.3.2.-, 6.3.2.5
   D-4-Phosphopantothenate + ATP + L-cysteine => N-((R)-4-Phosphopantothenoyl)-L-cysteine + AMP + H+ + Diphosphate  (cytoplasm)
   Genes: Jeddahella_massiliensis_OL_1.RAST.CDS.2057

5. Phosphopantothenoylcysteine Decarboxylase, EC 4.1.1.36
   N-((R)-4-Phosphopantothenoyl)-L-cysteine + H+ => CO2 + Pantetheine 4-phosphate  (cytoplasm)
   Genes: Jeddahella_massiliensis_OL_1.RAST.CDS.2057 and Jeddahella_massiliensis_OL_1.RAST.CDS.2057

6. Phosphopantetheine Adenylyltransferase (Ec 2.7.7.3)
   ATP + H+ + Pantetheine 4-phosphate => Dephospho-CoA + Diphosphate  (cytoplasm)
   Genes: Jeddahella_massiliensis_OL_1.RAST.CDS.1840

7. Dephospho Coenzyme A Kinase, EC 2.7.1.24
   ATP + Dephospho-CoA => ADP + CoA + H+  (cytoplasm)
   Genes: Jeddahella_massiliensis_OL_1.RAST.CDS.291

8. (R)-4-Phosphopantothenate:L-Cysteine Ligase Ec:6.3.2.5
   D-4-Phosphopantothenate + CTP + L-cysteine => N-((R)-4-Phosphopantothenoyl)-L-cysteine + CMP + H+ + Diphosphate  (cytoplasm)
   Genes: Jeddahella_massiliensis_OL_1.RAST.CDS.2057

Genes: Jeddahella_massiliensis_OL_1.RAST.CDS.810, Jeddahella_massiliensis_OL_1.RAST.CDS.291, Jeddahella_massiliensis_OL_1.RAST.CDS.679, Jeddahella_massiliensis_OL_1.RAST.CDS.894, Jeddahella_massiliensis_OL_1.RAST.CDS.671, Jeddahella_massiliensis_OL_1.RAST.CDS.2057, Jeddahella_massiliensis_OL_1.RAST.CDS.1840

Subsystem: CoA synthesis